UMP biosynthesis via salvage pathway in Kocuria varians

Class: Pyrimidine metabolism. Proteins placed by automatic annotation (unreviewed entries).

Sub-pathway: UMP from uracil
Step 1 of 1: uracil phosphoribosyltransferase (EC 2.4.2.9). Genes: upp (KVA01_02780, A0A4Y4D3J4), upp (CIB50_0000377, A0A7D7L152)
  UMP + diphosphate = 5-phospho-alpha-D-ribose 1-diphosphate + uracil [RHEA:13017]
